# Protein export - Actinokineospora sp. UTMC 2448
KEGG pathway actu03060
Organism: Actinokineospora sp. UTMC 2448 (Prokaryotes > Bacteria > Actinomycetota > Actinokineospora)
The steps and any description are KEGG's general ones. This genome's genes are matched to them by orthology.
Class: Genetic Information Processing > Folding, sorting and degradation

Genes:
- Actkin_05915: preprotein translocase subunit SecY [K03076]
- Actkin_05972: preprotein translocase subunit SecE [K03073]
- Actkin_03896: preprotein translocase subunit SecG [K03075]
- Actkin_01974: preprotein translocase subunit SecD [K03072]
- Actkin_01975: preprotein translocase subunit SecF [K03074]
- Actkin_03640: bifunctional preprotein translocase subunit SecD/SecF [K12257]
- Actkin_01973: preprotein translocase subunit YajC [K03210]
- yidC_1 (Actkin_02516): Oxa1Ec [K03217]
- yidC_2 (Actkin_06488): Oxa1Ec [K03217]
- Actkin_00952: preprotein translocase subunit SecA [K03070; EC 7.4.2.8]
- Actkin_05496: preprotein translocase subunit SecA [K03070; EC 7.4.2.8]
- ffh (Actkin_04882): Signal recognition particle protein [K03106; EC 3.6.5.4]
- ftsY (Actkin_04903): Signal recognition particle receptor FtsY [K03110]
- arsA_3 (Actkin_01588): Arsenical pump-driving ATPase [K01551; EC 7.3.2.7, 7.3.-.-]
- tatAy (Actkin_02783): Sec-independent protein translocase protein TatAy [K03116]
- tatB (Actkin_00826): Sec-independent protein translocase protein TatB [K03117]
- tatC (Actkin_02784): Sec-independent protein translocase protein TatC [K03118]
- lepB_1 (Actkin_04871): Signal peptidase I [K03100; EC 3.4.21.89]
- lepB_2 (Actkin_04872): Signal peptidase I [K03100; EC 3.4.21.89]
- Actkin_04671: lipoprotein signal peptidase [K03101; EC 3.4.23.36]
